NAD(+) biosynthesis in Xanthomonas albilineans GPE PC73

Class: Cofactor biosynthesis. Proteins placed by automatic annotation (unreviewed entries).

Sub-pathway: quinolinate from L-kynurenine
Step 1 of 3: kynurenine 3-monooxygenase (EC 1.14.13.9). Genes: kmo (XALc_1755, D2U8J4)
  L-kynurenine + NADPH + O2 + H(+) = 3-hydroxy-L-kynurenine + NADP(+) + H2O [RHEA:20545]
Step 2 of 3: kynureninase (EC 3.7.1.3). Genes: kynU (XALc_1754, D2U8J3)
  3-hydroxy-L-kynurenine + H2O = 3-hydroxyanthranilate + L-alanine + H(+) [RHEA:25143]
  L-kynurenine + H2O = anthranilate + L-alanine + H(+) [RHEA:16813]
Step 3 of 3: 3-hydroxyanthranilate 3,4-dioxygenase (EC 1.13.11.6). Genes: nbaC (XALc_1752, D2U8J1)
  3-hydroxyanthranilate + O2 = (2Z,4Z)-2-amino-3-carboxymuconate 6-semialdehyde [RHEA:17953]

Sub-pathway: nicotinate D-ribonucleotide from quinolinate
Step 1 of 1: nicotinate-nucleotide diphosphorylase (carboxylating) (EC 2.4.2.19). Genes: nadC (XALc_1270, D2UA39)
  nicotinate beta-D-ribonucleotide + CO2 + diphosphate = quinolinate + 5-phospho-alpha-D-ribose 1-diphosphate + 2 H(+) [RHEA:12733]

Sub-pathway: deamido-NAD(+) from nicotinate D-ribonucleotide
Step 1 of 1: nicotinate-nucleotide adenylyltransferase (EC 2.7.7.18). Genes: nadD (XALc_2477, D2U9K4)
  nicotinate beta-D-ribonucleotide + ATP + H(+) = deamido-NAD(+) + diphosphate [RHEA:22860]

Sub-pathway: NAD(+) from deamido-NAD(+) (L-Gln route)
Step 1 of 1: NAD(+) synthase (glutamine-hydrolyzing) (EC 6.3.5.1). Genes: nadE (XALc_0688, D2UCE9)
  deamido-NAD(+) + L-glutamine + ATP + H2O = L-glutamate + AMP + diphosphate + NAD(+) + H(+) [RHEA:24384]
